MapMan bin: RNA processing > organelle machinery > post-transcriptional gene expression regulation > plastidial mRNA processing factor (CRP1)
Species: Acer truncatum
Database: MapMan bin assignment (PLAZA 5.0)
Identifier: 16.11.5.2
Parent bin: RNA processing > organelle machinery > post-transcriptional gene expression regulation

Genes assigned to this bin (1):
- Atru.chr13.134
